A KEGG organism pathway
Organism: Gimibacter soli (Prokaryotes > Bacteria > Alphaproteobacteria > Gimibacter)
Derived from the reference map by orthology, which does not show that the pathway is active here.

Reactions
Cyclohexane-1-carboxylate => trans-4-Hydroxycyclohexanecarboxylate. Cyclohexane-1-carboxylate + 2 Reduced ferredoxin + Oxygen + 2 H+ <=> trans-4-Hydroxycyclohexanecarboxylate + 2 Oxidized ferredoxin + H2O (R13327, EC 1.14.15.40). Catalysed by 3-phenylpropionate/trans-cinnamate dioxygenase ferredoxin reductase component: PH603_02935, PH603_07145; ferredoxin, 2Fe-2S: PH603_01235, PH603_02930, PH603_09555.
2-Hydroxy-2,4-pentadienoate => 4-Hydroxy-2-oxopentanoate. 2-Hydroxy-2,4-pentadienoate + H2O <=> 4-Hydroxy-2-oxopentanoate (R02601, EC 4.2.1.80). Catalysed by 2-keto-4-pentenoate hydratase: PH603_12405, PH603_14965.
4-Hydroxy-2-oxopentanoate => Acetaldehyde + Pyruvate. Acetaldehyde + Pyruvate <=> 4-Hydroxy-2-oxopentanoate (R00750, EC 4.1.3.39). Catalysed by 4-hydroxy 2-oxovalerate aldolase: dmpG (PH603_12395).
Acetaldehyde <=> Acetyl-CoA. Acetaldehyde + CoA + NAD+ <=> Acetyl-CoA + NADH + H+ (R00228, EC 1.2.1.10). Catalysed by acetaldehyde dehydrogenase: PH603_12400.
2-Hydroxymuconate semialdehyde => 2-Hydroxymuconate. 2-Hydroxymuconate semialdehyde + NAD+ + H2O <=> 2-Hydroxymuconate + NADH + H+ (R02762, EC 1.2.1.85). Catalysed by aminomuconate-semialdehyde/2-hydroxymuconate-6-semialdehyde dehydrogenase: PH603_02970, PH603_12410.
2-Hydroxymuconate <=> gamma-Oxalocrotonate (R03966, EC 5.3.2.6). Catalysed by 4-oxalocrotonate tautomerase: PH603_05425.
gamma-Oxalocrotonate => 2-Hydroxy-2,4-pentadienoate. gamma-Oxalocrotonate <=> 2-Hydroxy-2,4-pentadienoate + CO2 (R02602, EC 4.1.1.77). Catalysed by 2-oxo-3-hexenedioate decarboxylase: PH603_12390.
3-Oxoadipyl-CoA => Succinyl-CoA + Acetyl-CoA. Succinyl-CoA + Acetyl-CoA <=> CoA + 3-Oxoadipyl-CoA (R00829, EC 2.3.1.16). Catalysed by acetyl-CoA acyltransferase: PH603_08915.
3,4-Dihydroxybenzoate => 4-Carboxy-2-hydroxymuconate semialdehyde. 3,4-Dihydroxybenzoate + Oxygen <=> 4-Carboxy-2-hydroxymuconate semialdehyde (R01632, EC 1.13.11.8). Catalysed by protocatechuate 4,5-dioxygenase, alpha chain: ligA (PH603_12840); protocatechuate 4,5-dioxygenase, beta chain: PH603_12845.
Parapyruvate => Pyruvate. Parapyruvate <=> 2 Pyruvate (R00008, EC 4.1.3.17). Catalysed by 4-hydroxy-4-methyl-2-oxoglutarate aldolase: ligK (PH603_12820).
4-Hydroxybenzoate <=> 3,4-Dihydroxybenzoate. 4-Hydroxybenzoate + Oxygen + NADPH + H+ <=> 3,4-Dihydroxybenzoate + NADP+ + H2O (R01298, EC 1.14.13.2). Catalysed by p-hydroxybenzoate 3-monooxygenase: pobA (PH603_12855).
Pimeloyl-CoA => 6-Carboxyhex-2-enoyl-CoA. Pimeloyl-CoA + NAD+ <=> 6-Carboxyhex-2-enoyl-CoA + NADH + H+ (R05311, EC 1.3.1.62). Catalysed by pimeloyl-CoA dehydrogenase large subunit: PH603_13315; pimeloyl-CoA dehydrogenase small subunit: PH603_13310.
3-Hydroxypimeloyl-CoA => 3-Oxopimeloyl-CoA. 3-Hydroxypimeloyl-CoA + NAD+ <=> 3-Oxopimeloyl-CoA + NADH + H+ (R05305, EC 1.1.1.35). Catalysed by 3-hydroxyacyl-CoA dehydrogenase / enoyl-CoA hydratase / 3-hydroxybutyryl-CoA epimerase: PH603_03830; 3-hydroxyacyl-CoA dehydrogenase: PH603_13325.
3-Oxopimeloyl-CoA => Glutaryl-CoA. 3-Oxopimeloyl-CoA + CoA <=> Glutaryl-CoA + Acetyl-CoA (R05586, EC 2.3.1.16). Catalysed by acetyl-CoA acyltransferase: PH603_08915.
Glutaryl-CoA => Crotonoyl-CoA. Glutaryl-CoA + Electron-transferring flavoprotein <=> Crotonoyl-CoA + Reduced electron-transferring flavoprotein + CO2 (R02488, EC 1.3.8.6). Catalysed by glutaryl-CoA dehydrogenase: PH603_13290.
Crotonoyl-CoA => (S)-3-Hydroxybutanoyl-CoA. (S)-3-Hydroxybutanoyl-CoA <=> Crotonoyl-CoA + H2O (R03026, EC 4.2.1.17). Catalysed by enoyl-CoA hydratase: PH603_01155; 3-hydroxyacyl-CoA dehydrogenase / enoyl-CoA hydratase / 3-hydroxybutyryl-CoA epimerase: PH603_03830.
(S)-3-Hydroxybutanoyl-CoA => Acetoacetyl-CoA. (S)-3-Hydroxybutanoyl-CoA + NADP+ <=> Acetoacetyl-CoA + NADPH + H+ (R01976, EC 1.1.1.157). Catalysed by 3-hydroxybutyryl-CoA dehydrogenase: PH603_04240.
Acetoacetyl-CoA => Acetyl-CoA. 2 Acetyl-CoA <=> CoA + Acetoacetyl-CoA (R00238, EC 2.3.1.16, 2.3.1.9). Catalysed by acetyl-CoA C-acetyltransferase: PH603_08915, PH603_03835, PH603_09375.
2-Hydroxy-2-hydropyrone-4,6-dicarboxylate => 2-Pyrone-4,6-dicarboxylate. 2-Hydroxy-2-hydropyrone-4,6-dicarboxylate + NAD+ <=> 2-Pyrone-4,6-dicarboxylate + NADH + H+ (R04278, EC 1.1.1.312). Catalysed by 2-hydroxy-4-carboxymuconate semialdehyde hemiacetal dehydrogenase: PH603_12850.
2-Pyrone-4,6-dicarboxylate => (1E)-4-Oxobut-1-ene-1,2,4-tricarboxylate. 2-Pyrone-4,6-dicarboxylate + H2O <=> (1E)-4-Oxobut-1-ene-1,2,4-tricarboxylate (R04277, EC 3.1.1.57). Catalysed by 2-pyrone-4,6-dicarboxylate lactonase: PH603_12810.
(1E)-4-Oxobut-1-ene-1,2,4-tricarboxylate => 4-Carboxy-4-hydroxy-2-oxoadipate. 4-Carboxy-4-hydroxy-2-oxoadipate <=> (1E)-4-Oxobut-1-ene-1,2,4-tricarboxylate + H2O (R04478, EC 4.2.1.83). Catalysed by 4-oxalmesaconate hydratase: PH603_12835.
4-Carboxy-4-hydroxy-2-oxoadipate <=> Oxaloacetate + Pyruvate (R00350, EC 4.1.3.17). Catalysed by 4-hydroxy-4-methyl-2-oxoglutarate aldolase: ligK.
(1E)-4-Oxobut-1-ene-1,2,4-tricarboxylate <=> (1E,3E)-4-Hydroxybuta-1,3-diene-1,2,4-tricarboxylate (R07839, EC 5.3.2.8). Catalysed by 4-oxalomesaconate tautomerase: PH603_12815.
2-Hydroxy-2-hydropyrone-4,6-dicarboxylate => 2-Pyrone-4,6-dicarboxylate. 2-Hydroxy-2-hydropyrone-4,6-dicarboxylate + NADP+ <=> 2-Pyrone-4,6-dicarboxylate + NADPH + H+ (R04279, EC 1.1.1.312). Catalysed by 2-hydroxy-4-carboxymuconate semialdehyde hemiacetal dehydrogenase: PH603_12850.

This pathway is Benzoate degradation - Gimibacter soli.
KEGG pathway gso00362
Class: Metabolism > Xenobiotics biodegradation and metabolism
